Gut microbiome atlas model msp_0462: Pentose and glucuronate interconversions
Organism: unclassified Ruminococcaceae (metagenomic species pangenome msp_0462)
4 reactions.
The model file names no subsystems; reactions are grouped by the subsystem or pathway that their identifiers have in BiGG, VMH, KEGG or MetaCyc, so a group may be only a fragment of its pathway.

- UTP + Glucose-1-phosphate ⇌ PPi + UDP-glucose in the cytosol. UTP:alpha-D-glucose-1-phosphate uridylyltransferase (EC 2.7.7.9), no gene assigned.
- NADP + Xylose ⇌ NADPH + H+ + D-Xylonolactone in the cytosol. D-xylose:NADP+ 1-oxidoreductase (EC 1.1.1.179), no gene assigned.
- D-Altronate → H2O + 2-keto-3-deoxygluconate in the cytosol. D-Altronate hydro-lyase (EC 4.2.1.7), no gene assigned.
- D-Mannonate → H2O + 2-keto-3-deoxygluconate in the cytosol. D-mannonate hydro-lyase (EC 4.2.1.8), no gene assigned.